EMBL GEMs Thalassospira lucentensis MCCC 1A00383 DSM 14000: Cysteine Metabolism
Organism: Thalassospira lucentensis MCCC 1A00383 DSM 14000
13 reactions and 24 genes.
The model file names no subsystems; reactions are grouped by the subsystem or pathway that their identifiers have in BiGG, VMH, KEGG or MetaCyc, so a group may be only a fragment of its pathway.

1. Alanyl aminopeptidase (cys-gly) (AMPTASECG), EC 3.4.13.18
   Cys-Gly + H2O => L-Cysteine + Glycine  (cytosol)
   Genes: WP_022730580.1 or WP_022732664.1 or WP_022733514.1 or WP_022733597.1 or WP_022734216.1

2. Cysteine synthase  Thiosulfate (AHSERL4), EC 2.5.1.47, 2.5.1.49, 4.2.99.8
   O-Acetyl-L-serine + Reduced thioredoxin + Thiosulfate <=> Acetate + L-Cysteine + H+ + Sulfite + Oxidized thioredoxin  (cytosol)
   Genes: WP_022733715.1

3. Cysteine Desulfhydrase (CYSDS), EC 4.4.1.8
   L-Cysteine + H2O => Hydrogen sulfide + Ammonium + Pyruvate  (cytosol)
   Genes: WP_022730558.1 or WP_022734045.1

4. Cysteine synthase (CYSS), EC 2.5.1.65
   O-Acetyl-L-serine + Hydrogen sulfide => Acetate + L-Cysteine + H+  (cytosol)
   Genes: WP_022730239.1 or WP_022730576.1 or WP_022732289.1 or WP_022733715.1

5. Cysteine desulfurase (CYSDSF)
   L-Cysteine => L-Alanine + Sulfur  (cytosol)
   Genes: WP_022733514.1

6. Cysteine synthase (CYSS_2), EC 2.5.1.47, 2.5.1.65
   O-Acetyl-L-serine + Hydrogen sulfide => Acetate + L-Cysteine  (cytosol)
   Genes: WP_022733715.1

7. Sulfate adenyltransferase (SADT2), EC 2.7.7.4
   ATP + GTP + H2O + Sulfate => Adenosine 5'-phosphosulfate + GDP + Phosphate + Diphosphate  (cytosol)
   Genes: WP_028791621.1 or (WP_022730168.1 and WP_022730169.1) or (WP_022730169.1 and WP_022731697.1)

8. Adenylyl-sulfate kinase (ADSK), EC 2.7.1.25
   Adenosine 5'-phosphosulfate + ATP => ADP + H+ + 3'-Phosphoadenylyl sulfate  (cytosol)
   Genes: WP_022732002.1

9. Phosphoadenylyl-sulfate reductase (thioredoxin) (PAPSR), EC 1.8.4.8
   3'-Phosphoadenylyl sulfate + Reduced thioredoxin => 2 H+ + Adenosine 3',5'-bisphosphate + Sulfite + Oxidized thioredoxin  (cytosol)
   Genes: WP_022732720.1 or WP_022734055.1

10. 3',5'-bisphosphate nucleotidase (BPNT), EC 3.1.3.7
   H2O + Adenosine 3',5'-bisphosphate => AMP + Phosphate  (cytosol)
   Genes: WP_022730770.1 or WP_022734204.1

11. Phosphoadenylyl-sulfate reductase (glutaredoxin) (PAPSR2), EC 1.8.4.8
   Glutaredoxin (reduced) + 3'-Phosphoadenylyl sulfate => Glutaredoxin (oxidized) + 2 H+ + Adenosine 3',5'-bisphosphate + Sulfite  (cytosol)
   Genes: WP_022731825.1 or WP_022733069.1

12. Serine O-acetyltransferase (SERAT), EC 2.3.1.30
   Acetyl-CoA + L-Serine <=> O-Acetyl-L-serine + CoA  (cytosol)
   Genes: WP_022733511.1

13. O-acetyl-L-serine sulfhydrylase (SLCYSS), EC 2.5.1.47
   O-Acetyl-L-serine + Thiosulfate => Acetate + S-Sulfo-L-cysteine  (cytosol)
   Genes: WP_022731840.1 or WP_022733715.1